Organism: Oryza brachyantha
Source: MapMan bin assignment (PLAZA 5.0)

Genes assigned to this bin (4):
LOC102707978, LOC102709912, LOC102715208, LOC102721747

MapMan bin: Vesicle trafficking > post-Golgi trafficking > vesicle tethering > RAB-GTPase activities > E-class RAB GTPase
Identifier: 22.3.4.1.5
Parent bin: Vesicle trafficking > post-Golgi trafficking > vesicle tethering > RAB-GTPase activities
